Chromatin organisation > DNA methylation > cytosine methylation reader activities
Marchantia polymorpha, MapMan bin assignment (PLAZA 5.0)

Identifier: 12.5.4
Parent bin: Chromatin organisation > DNA methylation
Child terms with annotated genes: Chromatin organisation > DNA methylation > cytosine methylation reader activities > methylation reader (MBD1-4/12) (3); Chromatin organisation > DNA methylation > cytosine methylation reader activities > methylation reader (MBD10-11) (1)

Chromatin organisation > DNA methylation > cytosine methylation reader activities > methylation reader (MBD1-4/12) (3):
- Mapoly0079s0044
- Mapoly0059s0065
- Mapoly0013s0155

Chromatin organisation > DNA methylation > cytosine methylation reader activities > methylation reader (MBD10-11) (1):
Mapoly0042s0007
